Protein homeostasis > proteolysis > metallopeptidase activities > aminopeptidase activities > M20-class IAA-amino acid hydrolase
Zostera marina, MapMan bin assignment (PLAZA 5.0)

Identifier: 19.4.5.6.6
Parent bin: Protein homeostasis > proteolysis > metallopeptidase activities > aminopeptidase activities

Genes assigned to this bin (4):
- Zosma03g18060
- Zosma04g23560
- Zosma05g00100
- Zosma06g19900
